Protein glycosylation in Corynebacterium gerontici

Class: Protein modification. Proteins placed by automatic annotation (unreviewed entries).

Other members. Genes: pmt (CGERO_03580, A0A3G6IZ12)
